Gluconeogenesis in Dysgonomonas mossii DSM 22836

Class: Carbohydrate biosynthesis. Proteins placed by automatic annotation (unreviewed entries).

Member: glucose-6-phosphate isomerase (EC 5.3.1.9). Genes: pgi (HMPREF9456_00530, F8WW41)
  alpha-D-glucose 6-phosphate = beta-D-fructose 6-phosphate [RHEA:11816]
Member: triose-phosphate isomerase (EC 5.3.1.1). Genes: tpiA (HMPREF9456_00006, F8WWW0)
  D-glyceraldehyde 3-phosphate = dihydroxyacetone phosphate [RHEA:18585]
